Tricarboxylic acid cycle in Primorskyibacter flagellatus

Class: Carbohydrate metabolism. Proteins placed by automatic annotation (unreviewed entries).

Sub-pathway: isocitrate from oxaloacetate
Step 1 of 2: citrate synthase (unknown stereospecificity) (EC 2.3.3.16); citrate (Si)-synthase (EC 2.3.3.1). Genes: SAMN06295998_101392 (A0A1W1ZAA4)
  oxaloacetate + acetyl-CoA + H2O = citrate + CoA + H(+) [RHEA:16845]
Step 2 of 2: aconitate hydratase (EC 4.2.1.3); 2-methylisocitrate dehydratase (EC 4.2.1.99). Genes: SAMN06295998_101145 (A0A1W1Z1E0), SAMN06295998_1316 (A0A1W2EJN0)
  citrate = D-threo-isocitrate [RHEA:10336]
  (2S,3R)-3-hydroxybutane-1,2,3-tricarboxylate = 2-methyl-cis-aconitate + H2O [RHEA:17941]

Sub-pathway: succinate from succinyl-CoA (ligase route)
Step 1 of 1: succinate--CoA ligase (ADP-forming) (EC 6.2.1.5); succinate--CoA ligase (GDP-forming) (EC 6.2.1.4). Genes: sucD (SAMN06295998_103213, A0A1W2AQR7), sucD (SAMN06295998_11374, A0A1W2DGM3)
  succinate + ATP + CoA = succinyl-CoA + ADP + phosphate [RHEA:17661]
  GTP + succinate + CoA = succinyl-CoA + GDP + phosphate [RHEA:22120]
Step 1 of 1: succinate--CoA ligase (ADP-forming) (EC 6.2.1.5); succinate--CoA ligase (GDP-forming) (EC 6.2.1.4); malate--CoA ligase (EC 6.2.1.9). Genes: sucC (SAMN06295998_103215, A0A1W2AR35), sucC (SAMN06295998_11373, A0A1W2DF49)
  succinate + ATP + CoA = succinyl-CoA + ADP + phosphate [RHEA:17661]
  GTP + succinate + CoA = succinyl-CoA + GDP + phosphate [RHEA:22120]
  (S)-malate + ATP + CoA = (S)-malyl-CoA + ADP + phosphate [RHEA:26193]

Sub-pathway: fumarate from succinate (eukaryal route)
Step 1 of 1: succinate dehydrogenase (EC 1.3.5.1). Genes: SAMN06295998_103224 (A0A1W2ARC9), SAMN06295998_103226 (A0A1W2ARE7)
  a quinone + succinate = fumarate + a quinol [RHEA:40523]

Sub-pathway: (S)-malate from fumarate
Step 1 of 1: fumarate hydratase (EC 4.2.1.2). Genes: fumC (SAMN06295998_104211, A0A1W2BNR4)
  (S)-malate = fumarate + H2O [RHEA:12460]

Not placed at a step:
Other members. Genes: SAMN06295998_103223 (A0A1W2ARA9)
